glutaminyl-tRNAgln biosynthesis via transamidation

Organism: Lactuca sativa
Source: LettuceCyc enzyme list, placed on PMN pathways by enzyme name (computationally predicted pathway/genome database)

Steps:
1. a tRNAGln + L-glutamate + ATP => an L-glutamyl-[tRNAGln] + AMP + diphosphate (EC 6.1.1.24; RXN-9386)
   no enzyme is linked to this step in the database
2. ATP + an L-glutamyl-[tRNAGln] => a 5-phosphooxy-L-glutamyl-[tRNAGln] + ADP (RXN-20082)
   no enzyme is linked to this step in the database
3. L-glutamine + H2O => L-glutamate + ammonia + H+ (EC 3.5.1.38, 3.5.1.2; GLUTAMIN-RXN)
   enzyme: glutaminase, encoded by LSAT_1_V5_GN_4_11761, LSAT_1_V5_GN_2_119161, LSAT_1_V5_GN_2_115701, LSAT_1_V5_GN_4_87481, LSAT_1_V5_GN_4_102220, LSAT_1_V5_GN_0_41420, LSAT_1_V5_GN_2_73161, LSAT_1_V5_GN_5_158001, LSAT_1_V5_GN_5_128341, LSAT_1_V5_GN_5_45700, LSAT_1_V5_GN_5_89421, LSAT_1_V5_GN_4_181040, LSAT_1_V5_GN_5_130361, LSAT_1_V5_GN_5_180321, LSAT_1_V5_GN_5_9480, LSAT_1_V5_GN_5_143020, LSAT_1_V5_GN_5_82980, LSAT_1_V5_GN_5_171580, LSAT_1_V5_GN_5_150381, LSAT_1_V5_GN_5_3021, LSAT_1_V5_GN_5_70240, LSAT_1_V5_GN_0_44000, LSAT_1_V5_GN_0_720, LSAT_1_V5_GN_7_112061, LSAT_1_V5_GN_6_57460, LSAT_1_V5_GN_7_90360, LSAT_1_V5_GN_3_90861, LSAT_1_V5_GN_6_45900, LSAT_1_V5_GN_7_66681, LSAT_1_V5_GN_6_6601, LSAT_1_V5_GN_1_119380, LSAT_1_V5_GN_3_103521, LSAT_1_V5_GN_1_72680, LSAT_1_V5_GN_3_2301, LSAT_1_V5_GN_1_75460, LSAT_1_V5_GN_3_140860, LSAT_1_V5_GN_3_27161, LSAT_1_V5_GN_1_65480, LSAT_1_V5_GN_3_122221, LSAT_1_V5_GN_3_45801, LSAT_1_V5_GN_3_86380, LSAT_1_V5_GN_3_6421, LSAT_1_V5_GN_3_6581, LSAT_1_V5_GN_3_45780, LSAT_1_V5_GN_3_45840, LSAT_1_V5_GN_3_69341, LSAT_1_V5_GN_9_19881, LSAT_1_V5_GN_8_101401, LSAT_1_V5_GN_8_126020, LSAT_1_V5_GN_9_93500, LSAT_1_V5_GN_9_58201, LSAT_1_V5_GN_8_31840, LSAT_1_V5_GN_8_69900, LSAT_1_V5_GN_9_7920, LSAT_1_V5_GN_9_25520, LSAT_1_V5_GN_4_11281, LSAT_1_V5_GN_8_97760, LSAT_1_V5_GN_2_18401, LSAT_1_V5_GN_2_59481
4. a 5-phosphooxy-L-glutamyl-[tRNAGln] + ammonium => an L-glutaminyl-[tRNAGln] + phosphate + H+ (RXN-20083)
   no enzyme is linked to this step in the database
   follows step 2

Genes (59): LSAT_1_V5_GN_4_11761, LSAT_1_V5_GN_2_119161, LSAT_1_V5_GN_2_115701, LSAT_1_V5_GN_4_87481, LSAT_1_V5_GN_4_102220, LSAT_1_V5_GN_0_41420, LSAT_1_V5_GN_2_73161, LSAT_1_V5_GN_5_158001, LSAT_1_V5_GN_5_128341, LSAT_1_V5_GN_5_45700, LSAT_1_V5_GN_5_89421, LSAT_1_V5_GN_4_181040, LSAT_1_V5_GN_5_130361, LSAT_1_V5_GN_5_180321, LSAT_1_V5_GN_5_9480, LSAT_1_V5_GN_5_143020, LSAT_1_V5_GN_5_82980, LSAT_1_V5_GN_5_171580, LSAT_1_V5_GN_5_150381, LSAT_1_V5_GN_5_3021, LSAT_1_V5_GN_5_70240, LSAT_1_V5_GN_0_44000, LSAT_1_V5_GN_0_720, LSAT_1_V5_GN_7_112061, LSAT_1_V5_GN_6_57460, LSAT_1_V5_GN_7_90360, LSAT_1_V5_GN_3_90861, LSAT_1_V5_GN_6_45900, LSAT_1_V5_GN_7_66681, LSAT_1_V5_GN_6_6601, LSAT_1_V5_GN_1_119380, LSAT_1_V5_GN_3_103521, LSAT_1_V5_GN_1_72680, LSAT_1_V5_GN_3_2301, LSAT_1_V5_GN_1_75460, LSAT_1_V5_GN_3_140860, LSAT_1_V5_GN_3_27161, LSAT_1_V5_GN_1_65480, LSAT_1_V5_GN_3_122221, LSAT_1_V5_GN_3_45801, LSAT_1_V5_GN_3_86380, LSAT_1_V5_GN_3_6421, LSAT_1_V5_GN_3_6581, LSAT_1_V5_GN_3_45780, LSAT_1_V5_GN_3_45840, LSAT_1_V5_GN_3_69341, LSAT_1_V5_GN_9_19881, LSAT_1_V5_GN_8_101401, LSAT_1_V5_GN_8_126020, LSAT_1_V5_GN_9_93500, LSAT_1_V5_GN_9_58201, LSAT_1_V5_GN_8_31840, LSAT_1_V5_GN_8_69900, LSAT_1_V5_GN_9_7920, LSAT_1_V5_GN_9_25520, LSAT_1_V5_GN_4_11281, LSAT_1_V5_GN_8_97760, LSAT_1_V5_GN_2_18401, LSAT_1_V5_GN_2_59481

Identifier: PWY-5921
Pathway class: Aminoacyl-tRNA Charging
Linked pathways: L-glutamate -> L-glutamate Biosynthesis
Evidence in the reference record: computational

Summary (from the reference record of this pathway):
The production of glutaminyl-tRNA-gln can occur in two different ways. In Gram-negative bacteria and in the cytosol of eukaryotic cells, there are separate tRNA synthetases for charging tRNAgln with L-glutamine and tRNAGlu with L-glutamate (see tRNA charging). However, Gram-positive bacteria (such as Bacillus subtilis), archaea and the chloroplasts and mitochondria of eukaryotic cells lack a synthetase for charging tRNAgln with L-glutamine (although in some protists and fungi, it is imported from the cytosol into mitochondria). This results in a misacylation of tRNAgln with L-glutamate by a nondiscriminating glutamyl-tRNAGlx synthetase. A second enzyme, glutamyl-tRNAGln amidotransferase, is used to transamidate the misacylated glutamyl-tRNA(gln) to glutaminyl-tRNA-gln. In [PMID 9342321] and in [PMID 18441100]). Other tRNA-dependent amino acid transformations have been reported for asparaginyl-tRNA, selenocysteinyl-tRNA and formylmethionyl-tRNA (reviewed in [PMID 9048478]).
